Oxidoreductases: acting on a peroxide as acceptor (EC 1.11) in the metabolic network seed_Opt171101_1 of Streptococcus pneumoniae (strain ATCC BAA-255 / R6)

- hydrogen peroxide reductase (thioredoxin) (rxn09296): H2O2 + Thioredoxin => trdox + 2 H2O [cytoplasm]. Genes: peg.1600 or peg.1725. EC 1.11.1.-
